L-phenylalanine degradation in Amycolatopsis coloradensis

Class: Amino-acid degradation. Proteins placed by automatic annotation (unreviewed entries).

Other members. Genes: BS329_08050 (A0A1R0KYG3)
